Peptidoglycan recycling in Legionella waltersii

Class: Cell wall biogenesis. Proteins placed by automatic annotation (unreviewed entries).

Member: anhydro-N-acetylmuramic acid kinase (EC 2.7.1.170). Genes: anmK (Lwal_0773, A0A0W1AM66)
  1,6-anhydro-N-acetyl-beta-muramate + ATP + H2O = N-acetyl-D-muramate 6-phosphate + ADP + H(+) [RHEA:24952]
